Organism: Methanothermobacter defluvii. Proteins placed by automatic annotation (unreviewed entries).

Sub-pathway: IMP from hypoxanthine
Step 1 of 1: hypoxanthine phosphoribosyltransferase (EC 2.4.2.8). Genes: hpt (C7452_0064, A0A371NDV4)
  IMP + diphosphate = hypoxanthine + 5-phospho-alpha-D-ribose 1-diphosphate [RHEA:17973]
  GMP + diphosphate = guanine + 5-phospho-alpha-D-ribose 1-diphosphate [RHEA:25424]

Pathway: IMP biosynthesis via salvage pathway (purine metabolism) in Methanothermobacter defluvii.
